Carubv10004940m.g targets
Capsella rubella, PlantRegMap

Method: promoter motif matches that lie in conserved elements or pass the FunTFBS conservation filter

Targets with a functional binding site (FunTFBS) (17):
Carubv10004437m.g, Carubv10010326m.g, Carubv10021344m.g, Carubv10019474m.g, Carubv10005210m.g, Carubv10014066m.g, Carubv10016998m.g, Carubv10016999m.g, Carubv10012869m.g, Carubv10027867m.g, Carubv10014938m.g, Carubv10016106m.g, Carubv10025057m.g, Carubv10019224m.g, Carubv10012060m.g, Carubv10014107m.g, Carubv10027172m.g

Targets with a motif in a conserved element (120):
Carubv10000381m.g, Carubv10000566m.g, Carubv10000717m.g, Carubv10000825m.g, Carubv10000885m.g, Carubv10000915m.g, Carubv10001173m.g, Carubv10001254m.g, Carubv10001400m.g, Carubv10001438m.g, Carubv10001733m.g, Carubv10002033m.g, Carubv10002405m.g, Carubv10002552m.g, Carubv10002553m.g, Carubv10002645m.g, Carubv10002784m.g, Carubv10002999m.g, Carubv10003089m.g, Carubv10003289m.g, Carubv10003544m.g, Carubv10003628m.g, Carubv10003672m.g, Carubv10003930m.g, Carubv10004263m.g,
Carubv10004818m.g, Carubv10004946m.g, Carubv10005058m.g, Carubv10005156m.g, Carubv10005763m.g, Carubv10005959m.g, Carubv10005981m.g, Carubv10005991m.g, Carubv10006133m.g, Carubv10006371m.g, Carubv10006640m.g, Carubv10006648m.g, Carubv10007650m.g, Carubv10008003m.g, Carubv10008073m.g, Carubv10008300m.g, Carubv10008607m.g, Carubv10008721m.g, Carubv10009524m.g, Carubv10010057m.g, Carubv10010218m.g, Carubv10010234m.g, Carubv10010243m.g, Carubv10010379m.g, Carubv10011032m.g,
Carubv10011638m.g, Carubv10012024m.g, Carubv10012074m.g, Carubv10012573m.g, Carubv10012723m.g, Carubv10013475m.g, Carubv10013637m.g, Carubv10013671m.g, Carubv10013711m.g, Carubv10014781m.g, Carubv10014820m.g, Carubv10015118m.g, Carubv10015298m.g, Carubv10015332m.g, Carubv10015380m.g, Carubv10015457m.g, Carubv10015547m.g, Carubv10015591m.g, Carubv10015636m.g, Carubv10016092m.g, Carubv10016977m.g, Carubv10017011m.g, Carubv10017216m.g, Carubv10017506m.g, Carubv10017788m.g,
Carubv10017975m.g, Carubv10018033m.g, Carubv10018157m.g, Carubv10018202m.g, Carubv10018260m.g, Carubv10018310m.g, Carubv10018710m.g, Carubv10019054m.g, Carubv10019060m.g, Carubv10019920m.g, Carubv10019935m.g, Carubv10019974m.g, Carubv10020409m.g, Carubv10020939m.g, Carubv10021375m.g, Carubv10021686m.g, Carubv10022047m.g, Carubv10022503m.g, Carubv10022791m.g, Carubv10022881m.g, Carubv10023011m.g, Carubv10023037m.g, Carubv10023205m.g, Carubv10023831m.g, Carubv10024016m.g,
Carubv10024503m.g, Carubv10024787m.g, Carubv10025271m.g, Carubv10025972m.g, Carubv10026005m.g, Carubv10026144m.g, Carubv10026208m.g, Carubv10026360m.g, Carubv10026469m.g, Carubv10027092m.g, Carubv10027189m.g, Carubv10027305m.g, Carubv10027361m.g, Carubv10027689m.g, Carubv10027699m.g, Carubv10027739m.g, Carubv10027805m.g, Carubv10028028m.g, Carubv10028303m.g, Carubv10028328m.g
